Organism: Mycolicibacterium peregrinum. Proteins placed by automatic annotation (unreviewed entries).

Sub-pathway: D-glyceraldehyde 3-phosphate and glycerone phosphate from D-glucose
Step 2 of 4: glucose-6-phosphate isomerase (EC 5.3.1.9). Genes: pgi (EJD98_29300, A0A4Z0HGB6)
  alpha-D-glucose 6-phosphate = beta-D-fructose 6-phosphate [RHEA:11816]
Step 3 of 4: 6-phosphofructokinase (EC 2.7.1.11); tagatose-6-phosphate kinase (EC 2.7.1.144). Genes: pfkA (EJD98_09125, A0A1X2ANN6)
  beta-D-fructose 6-phosphate + ATP = beta-D-fructose 1,6-bisphosphate + ADP + H(+) [RHEA:16109]
  D-tagatofuranose 6-phosphate + ATP = D-tagatofuranose 1,6-bisphosphate + ADP + H(+) [RHEA:12420]
Step 4 of 4: fructose-bisphosphate aldolase (EC 4.1.2.13). Genes: EJD98_28805 (A0A4Z0HMA2)
  beta-D-fructose 1,6-bisphosphate = D-glyceraldehyde 3-phosphate + dihydroxyacetone phosphate [RHEA:14729]

Sub-pathway: D-glyceraldehyde 3-phosphate from glycerone phosphate
Step 1 of 1: triose-phosphate isomerase (EC 5.3.1.1). Genes: tpiA (EJD98_12170, A0A4Z0HRN0)
  D-glyceraldehyde 3-phosphate = dihydroxyacetone phosphate [RHEA:18585]

Sub-pathway: pyruvate from D-glyceraldehyde 3-phosphate
Step 2 of 5: phosphoglycerate kinase (EC 2.7.2.3). Genes: pgk (EJD98_12175, A0A1X2BDI9)
  (2R)-3-phosphoglycerate + ATP = (2R)-3-phospho-glyceroyl phosphate + ADP [RHEA:14801]
Step 3 of 5: phosphoglycerate mutase (2,3-diphosphoglycerate-dependent) (EC 5.4.2.11); phosphoglycerate mutase (2,3-diphosphoglycerate-independent) (EC 5.4.2.12). Genes: gpmA (EJD98_27385, A0A1X2ASF0)
  (2R)-2-phosphoglycerate = (2R)-3-phosphoglycerate [RHEA:15901]
Step 4 of 5: phosphopyruvate hydratase (EC 4.2.1.11). Genes: eno (EJD98_27105, A0A1A1Z2V1)
  (2R)-2-phosphoglycerate = phosphoenolpyruvate + H2O [RHEA:10164]
Step 5 of 5: pyruvate kinase (EC 2.7.1.40). Genes: pyk (EJD98_11460, A0A4Z0HS11)
  pyruvate + ATP = phosphoenolpyruvate + ADP + H(+) [RHEA:18157]

Not placed at a step:
Other members. Genes: EJD98_22665 (A0A4Z0HEH8)

Pathway: glycolysis (carbohydrate degradation) in Mycolicibacterium peregrinum.
